Pathway: Methane metabolism - Polymorphobacter sp. PAMC 29334
KEGG pathway poq00680
Organism: Polymorphobacter sp. PAMC 29334 (Prokaryotes > Bacteria > Alphaproteobacteria > Polymorphobacter)
Projected from a reference pathway through KEGG orthologs, so not all of it need apply to this organism.
Class: Metabolism > Energy metabolism

Methane is metabolized principally by methanotrophs and methanogens in the global carbon cycle. Methanotrophs consume methane as the only source of carbon, while methanogens produce methane as a metabolic byproduct. Methylotrophs, which are microorganisms that can obtain energy for growth by oxidizing one-carbon compounds, such as methanol and methane, are situated between methanotrophs and methanogens. Methanogens can obtain energy for growth by converting a limited number of substrates to methane under anaerobic conditions. Three types of methanogenic pathways are known: CO2 to methane, methanol to methane, and acetate to methane. Methanogens use 2-mercaptoethanesulfonate (CoM; coenzyme M) as the terminal methyl carrier in methanogenesis and have four enzymes for CoM biosynthesis. Coenzyme B-Coenzyme M heterodisulfide reductase (Hdr), requiring for the final reaction steps of methanogenic pathway, is divided into two types: cytoplasmic HdrABC in most methanogens and membrane-bound HdrED in Methanosarcina species. In methanotrophs and methyltrophs methane is oxidized to form formaldehyde, which is at the diverging point for further oxidation to CO2 for energy source and assimilation for biosynthesis. There are three pathways that convert formaldehyde to C2 or C3 compounds: serine pathway, ribulose monophosphate pathway, and xylulose monophosphate pathway. The first two pathways are found in prokaryotes and the third is found in yeast. As a special case of methylotrophs, various amines can be used as carbon sources in trimethylamine metabolism.

## Serine biosynthesis, glycerate-3P => serine (module M00020, complete in this genome)
(1) 3-Phospho-D-glycerate => 3-Phosphonooxypyruvate. 3-Phospho-D-glycerate + NAD+ <=> 3-Phosphonooxypyruvate + NADH + H+ (R01513, EC 1.1.1.95). Catalysed by D-3-phosphoglycerate dehydrogenase / 2-oxoglutarate reductase: serA (KZX46_17045).
(2) 3-Phosphonooxypyruvate => O-Phospho-L-serine. O-Phospho-L-serine + 2-Oxoglutarate <=> 3-Phosphonooxypyruvate + L-Glutamate (R04173, EC 2.6.1.52). Catalysed by phosphoserine aminotransferase: KZX46_17040.
(3) O-Phospho-L-serine => L-Serine. O-Phospho-L-serine + H2O <=> L-Serine + Orthophosphate (R00582, EC 3.1.3.3). Catalysed by phosphoserine phosphatase: serB (KZX46_14215).

## Further reactions
Glycine => L-Serine. 5,10-Methylenetetrahydrofolate + Glycine + H2O <=> Tetrahydrofolate + L-Serine (R00945, EC 2.1.2.1). Catalysed by glycine hydroxymethyltransferase: KZX46_16925.
2-Phospho-D-glycerate <=> Phosphoenolpyruvate. 2-Phospho-D-glycerate <=> Phosphoenolpyruvate + H2O (R00658, EC 4.2.1.11). Catalysed by enolase 1/2/3: eno (KZX46_15820).
Phosphoenolpyruvate => Oxaloacetate. Orthophosphate + Oxaloacetate <=> H2O + Phosphoenolpyruvate + CO2 (R00345, EC 4.1.1.31). Catalysed by phosphoenolpyruvate carboxylase: ppc (KZX46_08515).
Oxaloacetate => (S)-Malate. (S)-Malate + NAD+ <=> Oxaloacetate + NADH + H+ (R00342, EC 1.1.1.37). Catalysed by malate dehydrogenase: mdh (KZX46_17200).
Acetate <=> Acetyl phosphate. ATP + Acetate <=> ADP + Acetyl phosphate (R00315, EC 2.7.2.1). Catalysed by acetate kinase: KZX46_01705.
Acetate <=> Acetyl-CoA. ATP + Acetate + CoA <=> AMP + Diphosphate + Acetyl-CoA (R00235, EC 6.2.1.1). Catalysed by acetyl-CoA synthetase: acs (KZX46_04560).
(2R)-3-Sulfolactate => 3-Sulfopyruvate. (2R)-3-Sulfolactate + NAD+ <=> 3-Sulfopyruvate + NADH + H+ (R07136, EC 1.1.1.37). Catalysed by malate dehydrogenase: mdh.
Glycerone phosphate <=> D-Fructose 1,6-bisphosphate. D-Fructose 1,6-bisphosphate <=> Glycerone phosphate + D-Glyceraldehyde 3-phosphate (R01068, EC 4.1.2.13). Catalysed by fructose-bisphosphate aldolase, class I: KZX46_01735; fructose-bisphosphate aldolase, class I: KZX46_14445.
D-Fructose 1,6-bisphosphate => D-Fructose 6-phosphate. D-Fructose 1,6-bisphosphate + H2O <=> D-Fructose 6-phosphate + Orthophosphate (R00762, EC 3.1.3.11). Catalysed by fructose-1,6-bisphosphatase II / sedoheptulose-1,7-bisphosphatase: glpX (KZX46_13680).
L-Serine => 5,10-Methylenetetrahydromethanopterin. L-Serine + 5,6,7,8-Tetrahydromethanopterin <=> 5,10-Methylenetetrahydromethanopterin + Glycine + H2O (R09099, EC 2.1.2.1). Catalysed by glycine hydroxymethyltransferase: KZX46_16925.
2-Phospho-D-glycerate <=> 3-Phospho-D-glycerate (R01518, EC 5.4.2.11). Catalysed by 2,3-bisphosphoglycerate-dependent phosphoglycerate mutase: gpmA (KZX46_05535).
Coenzyme F420 => Reduced coenzyme F420. Coenzyme F420 + Hydrogen <=> Reduced coenzyme F420 (R03025, EC 1.12.98.1). Catalysed by coenzyme F420 hydrogenase subunit beta: KZX46_15340.
S-(Hydroxymethyl)glutathione => S-Formylglutathione. S-(Hydroxymethyl)glutathione + NAD+ <=> S-Formylglutathione + NADH + H+ (R06983, EC 1.1.1.284). Catalysed by S-(hydroxymethyl)glutathione dehydrogenase / alcohol dehydrogenase: KZX46_08510.
S-Formylglutathione => Formate. S-Formylglutathione + H2O <=> Formate + Glutathione (R00527, EC 3.1.2.12). Catalysed by S-formylglutathione hydrolase: fghA (KZX46_08500).

## Compounds on the reference map, across all species
CO2; Pyruvate; Acetyl-CoA; Acetate; Oxaloacetate; Glycine; Glyoxylate; Formate; L-Serine; Formaldehyde; Phosphoenolpyruvate; L-Tyrosine; D-Fructose 6-phosphate; Tetrahydrofolate; Glycerone phosphate; D-Glyceraldehyde 3-phosphate; Methanol; 5,10-Methylenetetrahydrofolate; (S)-Malate; Hydroxypyruvate; Glycerone; 3-Phospho-D-glycerate; D-Ribulose 5-phosphate; Methylamine; Acetyl phosphate; D-Xylulose 5-phosphate; CO; D-Glycerate; 2-Oxoadipate; D-Fructose 1,6-bisphosphate; Tyramine; Dimethylamine; Trimethylamine; Sulfoacetaldehyde; 2-Phospho-D-glycerate; Methanofuran; Coenzyme F420; Formylmethanofuran; O-Phospho-L-serine; S-Formylglutathione; N-Methyl-L-glutamate; Reduced coenzyme F420; Trimethylamine N-oxide; 5,6,7,8-Tetrahydromethanopterin; 5-Formyl-5,6,7,8-tetrahydromethanopterin; Methane; 3-Phosphonooxypyruvate; Coenzyme M; 2-(Methylthio)ethanesulfonate; 5,10-Methenyltetrahydromethanopterin; L-Malyl-CoA; 5,10-Methylenetetrahydromethanopterin; 5-Methyl-5,6,7,8-tetrahydromethanopterin; Coenzyme B; 5-Amino-6-(1-D-ribitylamino)uracil; Coenzyme M 7-mercaptoheptanoylthreonine-phosphate heterodisulfide; 3-Sulfopyruvate; D-arabino-Hex-3-ulose 6-phosphate; (2R)-O-Phospho-3-sulfolactate; (2R)-3-Sulfolactate; S-(Hydroxymethyl)glutathione; (R)-(Homo)2-citrate; 2-Oxopimelate; 2-Oxosuberate; 7-Oxoheptanoic acid; 7-Mercaptoheptanoic acid; 7-Mercaptoheptanoylthreonine; (-)-threo-Iso(homo)2-citrate; (R)-(Homo)3-citrate; (-)-threo-Iso(homo)3-citrate; 5-Methyl-H4SPT; Tetrahydrosarcinapterin; Coenzyme F420-3; Coenzyme F420-1; Coenzyme F420-0; 7,8-Didemethyl-8-hydroxy-5-deazariboflavin; (2S)-Lactyl-2-diphospho-5'-guanosine; (2S)-2-Phospholactate; cis-(Homo)2-aconitate; cis-(Homo)3-aconitate; gamma-Glutamyltyramine; (5-Formylfuran-3-yl)methyl phosphate; [5-(Aminomethyl)furan-3-yl]methyl phosphate; [5-(Aminomethyl)furan-3-yl]methyl diphosphate; (4-{4-[2-(gamma-L-Glutamylamino)ethyl]phenoxymethyl}furan-2-yl)methanamine; 5-Amino-5-(4-hydroxybenzyl)-6-(D-ribitylimino)-5,6-dihydrouracil; Dehydro coenzyme F420-0; Enolpyruvoyl-2-diphospho-5'-guanosine

## Modules complete in this genome
Serine biosynthesis, glycerate-3P => serine (M00020)

## Related pathways
Glycolysis / Gluconeogenesis; Pentose phosphate pathway; Glycine, serine and threonine metabolism; Lysine biosynthesis; Glyoxylate and dicarboxylate metabolism; Other carbon fixation pathways; Riboflavin metabolism; Folate biosynthesis; Nitrogen metabolism; Sulfur metabolism
